Organism: Acinetobacter amyesii. Proteins placed by automatic annotation (unreviewed entries).

Sub-pathway: dUMP from dCTP (dUTP route)
Step 1 of 2: dCTP deaminase (EC 3.5.4.13). Genes: dcd (B1202_13150, A0A1T1GSD2)
  dCTP + H2O + H(+) = dUTP + NH4(+) [RHEA:22680]
Step 2 of 2: dUTP diphosphatase (EC 3.6.1.23). Genes: dut (B1202_07975, A0A1T1H1C2)
  dUTP + H2O = dUMP + diphosphate + H(+) [RHEA:10248]

Pathway: dUMP biosynthesis (pyrimidine metabolism) in Acinetobacter amyesii.
